Pentose phosphate pathway in Pseudomonas guineae

Class: Carbohydrate degradation. Proteins placed by automatic annotation (unreviewed entries).

Sub-pathway: D-ribose 5-phosphate from D-ribulose 5-phosphate (non-oxidative stage)
Step 1 of 1: ribose-5-phosphate isomerase (EC 5.3.1.6). Genes: rpiA (SAMN05216206_1227, A0A1I3F1G3)
  aldehydo-D-ribose 5-phosphate = D-ribulose 5-phosphate [RHEA:14657]

Sub-pathway: D-glyceraldehyde 3-phosphate and beta-D-fructose 6-phosphate from D-ribose 5-phosphate and D-xylulose 5-phosphate (non-oxidative stage)
Step 2 of 3: transaldolase (EC 2.2.1.2). Genes: tal (SAMN05216206_2563, A0A1I3JNZ1)
  D-sedoheptulose 7-phosphate + D-glyceraldehyde 3-phosphate = D-erythrose 4-phosphate + beta-D-fructose 6-phosphate [RHEA:17053]

Sub-pathway: D-ribulose 5-phosphate from D-glucose 6-phosphate (oxidative stage)
Step 1 of 3: glucose-6-phosphate dehydrogenase (NADP(+)) (EC 1.1.1.49); glucose-6-phosphate dehydrogenase [NAD(P)(+)] (EC 1.1.1.363). Genes: zwf (SAMN05216206_1583, A0A1I3FQS0)
  D-glucose 6-phosphate + NADP(+) = 6-phospho-D-glucono-1,5-lactone + NADPH + H(+) [RHEA:15841]
